A KEGG organism pathway
Organism: Burkholderia cenocepacia H111 (Prokaryotes > Bacteria > Betaproteobacteria > Burkholderia)
Projected from a reference pathway through KEGG orthologs, so not all of it need apply to this organism.

Genes
  I35_2080: Peptidyl-prolyl cis-trans isomerase ppiA precursor [K03767; EC 5.2.1.8]

This pathway is Viral life cycle - HIV-1 - Burkholderia cenocepacia H111.
KEGG pathway bceo03250
Class: Genetic Information Processing > Information processing in viruses
